Gut microbiome atlas model msp_0636: One carbon pool by folate
Organism: Alistipes [Bacteroidales] bacterium 55 9 (metagenomic species pangenome msp_0636)
14 reactions.
The model file names no subsystems; reactions are grouped by the subsystem or pathway that their identifiers have in BiGG, VMH, KEGG or MetaCyc, so a group may be only a fragment of its pathway.

reaction | equation | compartment | EC | gene rule | PMID
5,6,7,8-Tetrahydrofolate:NAD+ oxidoreductase | NADH + H+ + Dihydrofolate -> NAD + Tetrahydrofolate | cytosol | 1.5.1.3 | - | -
dihydrofolate reductase | 2 NADP + Tetrahydrofolate -> 2 NADPH + 2 H+ + Folate | cytosol | 1.5.1.3 | - | -
5,6,7,8-Tetrahydrofolate:NAD+ oxidoreductase | 2 NAD + Tetrahydrofolate <-> 2 NADH + 2 H+ + Folate | cytosol | 1.5.1.3 | - | -
5,6,7,8-Tetrahydrofolate:NADP+ oxidoreductase | NADPH + H+ + Dihydrofolate -> NADP + Tetrahydrofolate | cytosol | 1.5.1.3 | - | -
5,10-methylenetetrahydrofolate:NADP+ oxidoreductase | NADP + 5-10-Methylenetetrahydrofolate <-> NADPH + 5-10-Methenyltetrahydrofolate | cytosol | 1.5.1.5 | - | -
5,10-Methenyltetrahydrofolate 5-hydrolase(decyclizing) | H2O + 5-10-Methenyltetrahydrofolate <-> H+ + 10-Formyltetrahydrofolate | cytosol | 3.5.4.9, 6.3.4.3 | - | -
10-Formyltetrahydrofolate:L-methionyl-tRNA N-formyltransferase | 10-Formyltetrahydrofolate + L-Methionyl-tRNA -> H+ + Tetrahydrofolate + N-Formylmethionyl-tRNA | cytosol | 2.1.2.9 | - | -
S-Aminomethyldihydrolipoylprotein:(6S)-tetrahydrofolate | H2O + 5-10-Methenyltetrahydrofolate <-> H+ + 5-Formyltetrahydrofolate | cytosol | 2.1.2.10 | - | -
5-Formyltetrahydrofolate cyclo-ligase (ADP-forming) | ATP + 5-Formyltetrahydrofolate -> ADP + Phosphate + 5-10-Methenyltetrahydrofolate | cytosol | 6.3.3.2 | - | -
rxn03005 | H2O + 5-10-Methenyltetrahydrofolate + GAR -> 2 H+ + Tetrahydrofolate + N-Formyl-GAR | cytosol | 2.1.2.2 | - | -
5-methyltetrahydrofolate:NADP+ oxidoreductase | NADPH + H+ + 5-10-Methylenetetrahydrofolate -> NADP + 5-Methyltetrahydrofolate | cytosol | 1.5.1.20, 1.7.99.5 | - | -
Dihydrofolate:NAD+ oxidoreductase | NAD + Dihydrofolate -> NADH + H+ + Folate | cytosol | 1.5.1.3 | - | -
Dihydrofolate:NADP+ oxidoreductase | NADP + Dihydrofolate -> NADPH + H+ + Folate | cytosol | 1.5.1.3 | - | -
5-methyltetrahydrofolate:NAD+ oxidoreductase | NADH + H+ + 5-10-Methylenetetrahydrofolate -> NAD + 5-Methyltetrahydrofolate | cytosol | 1.5.1.20 | - | -